Organism: Brachypodium distachyon
Source: MapMan bin assignment (PLAZA 5.0)

Genes assigned to this bin (2):
- LOC100831716 (phosphate transporter PHO1-3)
- LOC100822125 (phosphate transporter PHO1-2)

MapMan bin: Solute transport > carrier-mediated transport > IT superfamily > phosphate transporter (PHO)
Identifier: 24.2.7.4
Parent bin: Solute transport > carrier-mediated transport > IT superfamily
